Pathway: Flagellar assembly - Chryseobacterium oryzae
KEGG pathway corz02040
Organism: Chryseobacterium oryzae (Prokaryotes > Bacteria > Bacteroidota > Chryseobacterium)
Derived from the reference map by orthology, which does not show that the pathway is active here.
Class: Cellular Processes > Cell motility

Genes
  MTP08_07465: RNA polymerase sigma factor RpoD/SigA [K03086]
  rpoN (MTP08_09600): RNA polymerase factor sigma-54 [K03092]
